L-lysine degradation via saccharopine pathway in Lacipirellula limnantheis

Class: Amino-acid degradation. Proteins placed by automatic annotation (unreviewed entries).

Sub-pathway: glutaryl-CoA from L-lysine
Step 6 of 6: dihydrolipoyllysine-residue succinyltransferase (EC 2.3.1.61). Genes: sucB (I41_41390, A0A517U2S7)
  N(6)-[(R)-dihydrolipoyl]-L-lysyl-[protein] + succinyl-CoA = N(6)-[(R)-S(8)-succinyldihydrolipoyl]-L-lysyl-[protein] + CoA [RHEA:15213]
